# Glycerophospholipid metabolism - Thermococcus onnurineus
KEGG pathway ton00564
Organism: Thermococcus onnurineus (Prokaryotes > Archaea > Methanobacteriota > Thermococcus)
Derived from the reference map by orthology, which does not show that the pathway is active here.
Class: Metabolism > Lipid metabolism

[Reactions]
sn-Glycero-3-phosphocholine => sn-Glycerol 3-phosphate + Choline. sn-Glycero-3-phosphocholine + H2O <=> Choline + sn-Glycerol 3-phosphate (R01030, EC 3.1.4.46). Catalysed by glycerophosphoryl diester phosphodiesterase: TON_0200, TON_0201.
Glycerone phosphate => sn-Glycerol 1-phosphate. sn-Glycerol 1-phosphate + NAD+ <=> Glycerone phosphate + NADH + H+ (R05679, EC 1.1.1.261). Catalysed by glycerol-1-phosphate dehydrogenase [NAD(P)+]: TON_1047.
sn-Glycerol 1-phosphate => 3-(O-Geranylgeranyl)-sn-glycerol 1-phosphate. Geranylgeranyl diphosphate + sn-Glycerol 1-phosphate <=> Diphosphate + 3-(O-Geranylgeranyl)-sn-glycerol 1-phosphate (R04158, EC 2.5.1.41). Catalysed by phosphoglycerol geranylgeranyltransferase: TON_1065.
3-(O-Geranylgeranyl)-sn-glycerol 1-phosphate => 2,3-Bis-(O-geranylgeranyl)-sn-glycerol 1-phosphate. Geranylgeranyl diphosphate + 3-(O-Geranylgeranyl)-sn-glycerol 1-phosphate <=> Diphosphate + 2,3-Bis-(O-geranylgeranyl)-sn-glycerol 1-phosphate (R04520, EC 2.5.1.42). Catalysed by geranylgeranylglycerol-phosphate geranylgeranyltransferase: TON_1950.
2,3-Bis-(O-geranylgeranyl)-sn-glycerol 1-phosphate => CDP-2,3-bis-(O-geranylgeranyl)-sn-glycerol. CTP + 2,3-Bis-(O-geranylgeranyl)-sn-glycerol 1-phosphate <=> Diphosphate + CDP-2,3-bis-(O-geranylgeranyl)-sn-glycerol (R08966, EC 2.7.7.67). Catalysed by CDP-2,3-bis-(O-geranylgeranyl)-sn-glycerol synthase: TON_1624.
2,3-Bis-(O-geranylgeranyl)-sn-glycerol 1-phosphate => 2,3-Bis-(O-phytanyl)-sn-glycerol 1-phosphate. 2,3-Bis-(O-phytanyl)-sn-glycerol 1-phosphate + 8 NAD+ <=> 2,3-Bis-(O-geranylgeranyl)-sn-glycerol 1-phosphate + 8 NADH + 8 H+ (R10325, EC 1.3.1.101). Catalysed by digeranylgeranylglycerophospholipid reductase: TON_0316.
2,3-Bis-(O-geranylgeranyl)-sn-glycerol 1-phosphate => 2,3-Bis-(O-phytanyl)-sn-glycerol 1-phosphate. 2,3-Bis-(O-phytanyl)-sn-glycerol 1-phosphate + 8 NADP+ <=> 2,3-Bis-(O-geranylgeranyl)-sn-glycerol 1-phosphate + 8 NADPH + 8 H+ (R10326, EC 1.3.1.101). Catalysed by digeranylgeranylglycerophospholipid reductase: TON_0316.
2,3-Bis-(O-geranylgeranyl)-sn-glycerol 1-phosphate => 2,3-Bis-(O-phytanyl)-sn-glycerol 1-phosphate. 2,3-Bis-(O-phytanyl)-sn-glycerol 1-phosphate + Acceptor <=> 2,3-Bis-(O-geranylgeranyl)-sn-glycerol 1-phosphate + Reduced acceptor (R10331, EC 1.3.7.11). Catalysed by digeranylgeranylglycerophospholipid reductase: TON_0316.
Glycerone phosphate => sn-Glycerol 1-phosphate. sn-Glycerol 1-phosphate + NADP+ <=> Glycerone phosphate + NADPH + H+ (R05680, EC 1.1.1.261). Catalysed by glycerol-1-phosphate dehydrogenase [NAD(P)+]: TON_1047.
sn-Glycerol 3-phosphate <=> Glycerone phosphate. sn-Glycerol 3-phosphate + FAD <=> Glycerone phosphate + FADH2 (R00848, EC 1.1.5.3). Catalysed by glycerol-3-phosphate dehydrogenase: TON_0203.
sn-Glycero-3-phosphoethanolamine => Ethanolamine + sn-Glycerol 3-phosphate. sn-Glycero-3-phosphoethanolamine + H2O <=> Ethanolamine + sn-Glycerol 3-phosphate (R01470, EC 3.1.4.46). Catalysed by glycerophosphoryl diester phosphodiesterase: TON_0200, TON_0201.

[Compounds on the reference map, across all species]
sn-Glycerol 3-phosphate; Phosphatidylethanolamine; sn-Glycerol 1-phosphate; sn-Glycero-3-phosphocholine; 1-Acyl-sn-glycerol 3-phosphate; 1-Phosphatidyl-D-myo-inositol; N-Methylethanolamine phosphate; sn-Glycero-3-phosphoethanolamine; Phosphatidyl-N-methylethanolamine; Acylglycerone phosphate; 1-Acylglycerophosphoinositol; L-Serine-phosphoethanolamine; Phosphatidylglycerophosphate; 2-Acyl-sn-glycerol 3-phosphate; 1-Acyl-sn-glycero-3-phosphocholine; 2-Acyl-sn-glycero-3-phosphocholine; Phosphatidyl-N-dimethylethanolamine; 1-Acyl-sn-glycero-3-phosphoethanolamine; 3-(O-Geranylgeranyl)-sn-glycerol 1-phosphate; 2,3-Bis-(O-geranylgeranyl)-sn-glycerol 1-phosphate; 2-Acyl-sn-glycero-3-phosphoethanolamine; 2-Acyl-sn-glycero-3-phosphoserine; Aminoacyl-phosphatidylglycerol; Phosphodimethylethanolamine; CDP-2,3-bis-(O-geranylgeranyl)-sn-glycerol; 1-Acyl-sn-glycero-3-phosphoserine; 1-Acyl-sn-glycero-3-phosphoglycerol; Diacylglycerylhomoserine; Diacylglyceryl-N,N,N-trimethylhomoserine; 2,3-Bis-(O-geranylgeranyl)-sn-glycero-1-phospho-L-serine; 2,3-Bis-(O-phytanyl)-sn-glycerol 1-phosphate; Heptaprenylglyceryl phosphate; Diacetylheptaprenylglycerol

[Related pathways]
Glycine, serine and threonine metabolism
